Organism: Thermotoga neapolitana DSM 4359. Proteins placed by automatic annotation (unreviewed entries).

Member: methylenetetrahydrofolate reductase (NADH) (EC 1.5.1.54); methylenetetrahydrofolate reductase [NAD(P)H] (EC 1.5.1.20). Genes: CTN_0415 (B9KC45)
  (6S)-5-methyl-5,6,7,8-tetrahydrofolate + NAD(+) = (6R)-5,10-methylene-5,6,7,8-tetrahydrofolate + NADH + H(+) [RHEA:19821]
Member: formate--tetrahydrofolate ligase (EC 6.3.4.3). Genes: fhs (CTN_0956, B9K849)
  (6S)-5,6,7,8-tetrahydrofolate + formate + ATP = (6R)-10-formyltetrahydrofolate + ADP + phosphate [RHEA:20221]
Member: methylenetetrahydrofolate dehydrogenase (NADP(+)) (EC 1.5.1.5); methenyltetrahydrofolate cyclohydrolase (EC 3.5.4.9). Genes: folD (CTN_0957, B9K850)
  (6R)-5,10-methylene-5,6,7,8-tetrahydrofolate + NADP(+) = (6R)-5,10-methenyltetrahydrofolate + NADPH [RHEA:22812]
  (6R)-5,10-methenyltetrahydrofolate + H2O = (6R)-10-formyltetrahydrofolate + H(+) [RHEA:23700]

Pathway: tetrahydrofolate interconversion (one-carbon metabolism) in Thermotoga neapolitana DSM 4359.
